Pathway: Ether lipid metabolism - Perognathus longimembris pacificus (Pacific pocket mouse)
KEGG pathway plop00565
Organism: Perognathus longimembris pacificus (Pacific pocket mouse) (Eukaryotes > Animals > Mammals > Rodents)
Projected from a reference pathway through KEGG orthologs, so not all of it need apply to this organism.
Class: Metabolism > Lipid metabolism

## Sulfoglycolipids biosynthesis, ceramide/1-alkyl-2-acylglycerol => sulfatide/seminolipid (module M00067, complete in this genome)
(1) N-Acylsphingosine => Galactosylceramide. UDP-alpha-D-galactose + N-Acylsphingosine <=> UDP + Galactosylceramide (R01500, EC 2.4.1.47). Catalysed by ceramide galactosyltransferase: Ugt8 (125341473).
(2) Galactosylceramide => Sulfatide. 3'-Phosphoadenylyl sulfate + Galactosylceramide <=> Adenosine 3',5'-bisphosphate + Sulfatide (R04017, EC 2.8.2.11). Catalysed by galactosylceramide sulfotransferase: Gal3st1 (125349284).
(3) New starting compound: 1-Alkyl-2-acylglycerol => Galactosyl-1-alkyl-2-acylglycerol. 1-Alkyl-2-acylglycerol + UDP-alpha-D-galactose <=> Galactosyl-1-alkyl-2-acylglycerol + UDP (R10804, EC 2.4.1.47). Catalysed by ceramide galactosyltransferase: Ugt8.
(4) Galactosyl-1-alkyl-2-acylglycerol => Seminolipid. 3'-Phosphoadenylyl sulfate + Galactosyl-1-alkyl-2-acylglycerol <=> Adenosine 3',5'-bisphosphate + Seminolipid (R10805, EC 2.8.2.11). Catalysed by galactosylceramide sulfotransferase: Gal3st1.

## Further reactions
1-(1-Alkenyl)-sn-glycero-3-phosphocholine => sn-Glycero-3-phosphocholine. 1-(1-Alkenyl)-sn-glycero-3-phosphocholine + H2O <=> Aldehyde + sn-Glycero-3-phosphocholine (R02745, EC 3.3.2.2). Catalysed by alkenylglycerophosphocholine hydrolase: Tmem86a (125362676), Tmem86b (125368321).
sn-Glycero-3-phosphoethanolamine => 1-(1-Alkenyl)-sn-glycero-3-phosphoethanolamine. 1-(1-Alkenyl)-sn-glycero-3-phosphoethanolamine + H2O <=> Aldehyde + sn-Glycero-3-phosphoethanolamine (R03415, EC 3.3.2.2). Catalysed by alkenylglycerophosphocholine hydrolase: Tmem86a, Tmem86b.
1-(1-Alkenyl)-sn-glycero-3-phosphoethanolamine => O-1-Alk-1-enyl-2-acyl-sn-glycero-3-phosphoethanolamine. Acyl-CoA + 1-(1-Alkenyl)-sn-glycero-3-phosphoethanolamine <=> CoA + O-1-Alk-1-enyl-2-acyl-sn-glycero-3-phosphoethanolamine (R04413, EC 2.3.1.121). Catalysed by lysophospholipid acyltransferase: Lpcat4 (125340892).
O-1-Alk-1-enyl-2-acyl-sn-glycero-3-phosphoethanolamine => 1-(1-Alkenyl)-sn-glycero-3-phosphoethanolamine. O-1-Alk-1-enyl-2-acyl-sn-glycero-3-phosphoethanolamine + H2O <=> 1-(1-Alkenyl)-sn-glycero-3-phosphoethanolamine + Carboxylate (R07379, EC 3.1.1.4). Catalysed by secretory phospholipase A2: 125341073, Pla2g12b (125346445), Pla2g1b (125347972), Pla2g3 (125349297), Pla2g2a (125354232), Pla2g5 (125354233), Pla2g2c (125354234), Pla2g2d (125354236), Pla2g2e (125355640), Pla2g2f (125355642); phospholipase B1, membrane-associated: Plb1 (125356606); cytosolic phospholipase A2: Pla2g4f (125340442), Pla2g4e (125340633), Pla2g4b (125340635), Pla2g4d (125340742), Pla2g4a (125359009), Pla2g4c (125368091); calcium-independent phospholipase A2: Pla2g6 (125347216); HRAS-like suppressor 3: 125362128.
1-(1-Alkenyl)-sn-glycero-3-phosphoethanolamine => 1-(1-Alkenyl)-sn-glycerol. 1-(1-Alkenyl)-sn-glycero-3-phosphoethanolamine + H2O <=> 1-(1-Alkenyl)-sn-glycerol + Ethanolamine phosphate (R07380, EC 3.1.4.-). Catalysed by ectonucleotide pyrophosphatase/phosphodiesterase family member 6: Enpp6 (125339558).
1-(1-Alkenyl)-sn-glycero-3-phosphoethanolamine => 1-(1-Alkenyl)-sn-glycero-3-phosphate. 1-(1-Alkenyl)-sn-glycero-3-phosphoethanolamine + H2O <=> 1-(1-Alkenyl)-sn-glycero-3-phosphate + Ethanolamine (R07388, EC 3.1.4.39). Catalysed by ectonucleotide pyrophosphatase/phosphodiesterase family member 2: Enpp2 (125360946); lysophospholipase D: Gdpd3 (125340991), Gdpd1 (125365982).
O-1-Alk-1-enyl-2-acyl-sn-glycero-3-phosphoethanolamine <=> 1-Alkenyl-2-acylglycerol. O-1-Alk-1-enyl-2-acyl-sn-glycero-3-phosphoethanolamine + CMP <=> 1-Alkenyl-2-acylglycerol + CDP-ethanolamine (R07384, EC 2.7.8.1). Catalysed by ethanolaminephosphotransferase: Selenoi (125356659); choline/ethanolamine phosphotransferase: Cept1 (125355409).
O-1-Alk-1-enyl-2-acyl-sn-glycero-3-phosphoethanolamine => 2-Acyl-1-(1-alkenyl)-sn-glycero-3-phosphate. O-1-Alk-1-enyl-2-acyl-sn-glycero-3-phosphoethanolamine + H2O <=> 2-Acyl-1-(1-alkenyl)-sn-glycero-3-phosphate + Ethanolamine (R07385, EC 3.1.4.4). Catalysed by phospholipase D1/2: Pld1 (125351980), Pld2 (125365880); phospholipase D3/4: Pld3 (125338978).
1-Alkyl-2-acetyl-sn-glycerol => 2-Acetyl-1-alkyl-sn-glycero-3-phosphocholine. CDP-choline + 1-Alkyl-2-acetyl-sn-glycerol <=> CMP + 2-Acetyl-1-alkyl-sn-glycero-3-phosphocholine (R04321, EC 2.7.8.2). Catalysed by diacylglycerol cholinephosphotransferase: Chpt1 (125359511); choline/ethanolamine phosphotransferase: Cept1.
2-Acetyl-1-alkyl-sn-glycero-3-phosphocholine => 1-Organyl-2-lyso-sn-glycero-3-phosphocholine. 2-Acetyl-1-alkyl-sn-glycero-3-phosphocholine + H2O <=> 1-Organyl-2-lyso-sn-glycero-3-phosphocholine + Acetate (R04452, EC 3.1.1.47). Catalysed by platelet-activating factor acetylhydrolase: Pla2g7 (125352513), Pafah2 (125354750); platelet-activating factor acetylhydrolase IB subunit alpha: Pafah1b1 (125366057); platelet-activating factor acetylhydrolase IB subunit beta/gamma: Pafah1b2 (125349598), Pafah1b3 (125368303).
1-Organyl-2-lyso-sn-glycero-3-phosphocholine => 2-Acetyl-1-alkyl-sn-glycero-3-phosphocholine. Acetyl-CoA + 1-Organyl-2-lyso-sn-glycero-3-phosphocholine <=> CoA + 2-Acetyl-1-alkyl-sn-glycero-3-phosphocholine (R03437, EC 2.3.1.67). Catalysed by lysophosphatidylcholine acyltransferase / lyso-PAF acetyltransferase: 125355749, Lpcat2 (125358444), Lpcat1 (125367693); lysophospholipid acyltransferase: Lpcat4.
1-Organyl-2-lyso-sn-glycero-3-phosphocholine => 1-Radyl-2-acyl-sn-glycero-3-phosphocholine. Acyl-CoA + 1-Organyl-2-lyso-sn-glycero-3-phosphocholine <=> CoA + 1-Radyl-2-acyl-sn-glycero-3-phosphocholine (R03438, EC 2.3.1.23). Catalysed by lysophosphatidylcholine acyltransferase / lyso-PAF acetyltransferase: 125355749, Lpcat2, Lpcat1.
1-Radyl-2-acyl-sn-glycero-3-phosphocholine => 1-Organyl-2-lyso-sn-glycero-3-phosphocholine. 1-Radyl-2-acyl-sn-glycero-3-phosphocholine + H2O <=> 1-Organyl-2-lyso-sn-glycero-3-phosphocholine + Carboxylate (R07387, EC 3.1.1.4). Catalysed by secretory phospholipase A2: 125341073, Pla2g12b, Pla2g1b, Pla2g3, Pla2g2a, Pla2g5, Pla2g2c, Pla2g2d, Pla2g2e, Pla2g2f; phospholipase B1, membrane-associated: Plb1; cytosolic phospholipase A2: Pla2g4f, Pla2g4e, Pla2g4b, Pla2g4d, Pla2g4a, Pla2g4c; calcium-independent phospholipase A2: Pla2g6; HRAS-like suppressor 3: 125362128.
2-Acyl-1-alkyl-sn-glycero-3-phosphate => 1-Alkyl-2-acylglycerol. 2-Acyl-1-alkyl-sn-glycero-3-phosphate + H2O <=> 1-Alkyl-2-acylglycerol + Orthophosphate (R04162, EC 3.1.3.4). Catalysed by phospholipid phosphatase: Plpp2 (125348549), Plpp3 (125355210), Plpp1 (125367813).
1-Alkyl-2-acylglycerol => 1-Alkyl-2-acylglycerophosphoethanolamine. CDP-ethanolamine + 1-Alkyl-2-acylglycerol <=> CMP + 1-Alkyl-2-acylglycerophosphoethanolamine (R06364, EC 2.7.8.1). Catalysed by ethanolaminephosphotransferase: Selenoi; choline/ethanolamine phosphotransferase: Cept1.
1-Alkyl-2-acylglycerophosphoethanolamine => O-1-Alk-1-enyl-2-acyl-sn-glycero-3-phosphoethanolamine. 1-Alkyl-2-acylglycerophosphoethanolamine + 2 Ferrocytochrome b5 + Oxygen + 2 H+ <=> O-1-Alk-1-enyl-2-acyl-sn-glycero-3-phosphoethanolamine + 2 Ferricytochrome b5 + 2 H2O (R04571, EC 1.14.19.77). Catalysed by plasmanylethanolamine desaturase: Peds1 (125345221).
1-Alkyl-2-acylglycerol => 1-Radyl-2-acyl-sn-glycero-3-phosphocholine. 1-Alkyl-2-acylglycerol + CDP-choline <=> 1-Radyl-2-acyl-sn-glycero-3-phosphocholine + CMP (R07389, EC 2.7.8.2). Catalysed by diacylglycerol cholinephosphotransferase: Chpt1; choline/ethanolamine phosphotransferase: Cept1.
Acylglycerone phosphate => O-Alkylglycerone phosphate. Acylglycerone phosphate + Long-chain alcohol <=> O-Alkylglycerone phosphate + Long-chain acid anion (R04311, EC 2.5.1.26). Catalysed by alkyldihydroxyacetonephosphate synthase: Agps (125350521).

## Modules complete in this genome
Sulfoglycolipids biosynthesis, ceramide/1-alkyl-2-acylglycerol => sulfatide/seminolipid (M00067)
